L-proline degradation into L-glutamate in Planococcus halocryophilus

Class: Amino-acid degradation. Proteins placed by automatic annotation (unreviewed entries).

Sub-pathway: L-glutamate from L-proline
Step 1 of 2: proline dehydrogenase (EC 1.5.5.2). Genes: BBI08_04615 (A0A1C7DP74), BBI08_14165 (A0A1C7DUE6)
  L-proline + a quinone = (S)-1-pyrroline-5-carboxylate + a quinol + H(+) [RHEA:23784]
Step 2 of 2: L-glutamate gamma-semialdehyde dehydrogenase (EC 1.2.1.88). Genes: rocA (BBI08_01495, A0A1C7DML0)
  L-glutamate 5-semialdehyde + NAD(+) + H2O = L-glutamate + NADH + 2 H(+) [RHEA:30235]
